Sulfur metabolism - Enterococcus saigonensis
KEGG pathway esg00920
Organism: Enterococcus saigonensis (Prokaryotes > Bacteria > Bacilli > Enterococcus)
Projected from a reference pathway through KEGG orthologs, so not all of it need apply to this organism.
Class: Metabolism > Energy metabolism

Sulfur is an essential element for life and the metabolism of organic sulfur compounds plays an important role in the global sulfur cycle. Sulfur occurs in various oxidation states ranging from +6 in sulfate to -2 in sulfide (H2S). Sulfate reduction can occur in both an energy consuming assimilatory pathway and an energy producing dissimilatory pathway. The assimilatory pathway, which is found in a wide range of organisms, produces reduced sulfur compounds for the biosynthesis of S-containing amino acids and does not lead to direct excretion of sulfide. In the dissimilatory pathway, which is restricted to obligatory anaerobic bacterial and archaeal lineages, sulfate (or sulfur) is the terminal electron acceptor of the respiratory chain producing large quantities of inorganic sulfide. Both pathways start from the activation of sulfate by reaction with ATP to form adenylyl sulfate (APS). In the assimilatory pathway APS is converted to 3'-phosphoadenylyl sulfate (PAPS) and then reduced to sulfite, and sulfite is further reduced to sulfide by the assimilatory sulfite reductase. In the dissimilatory pathway APS is directly reduced to sulfite, and sulfite is further reduced to sulfide by the dissimilatory sulfite reductase. The capacity for oxidation of sulfur is quite widespread among bacteria and archaea, comprising phototrophs and chemolithoautotrophs. The SOX (sulfur-oxidation) system is a well-known sulfur oxidation pathway and is found in both photosynthetic and non-photosynthetic sulfur-oxidizing bacteria. Green sulfur bacteria and purple sulfur bacteria carry out anoxygenic photosynthesis with reduced sulfur compounds such as sulfide and elemental sulfur, as well as thiosulfate (in some species with the SOX system), as the electron donor for photoautotrophic growth. In some chemolithoautotrophic sulfur oxidizers (such as Thiobacillus denitrificans), it has been suggested that dissimilatory sulfur reduction enzymes operate in the reverse direction, forming a sulfur oxidation pathway from sulfite to APS and then to sulfate.

## Cysteine biosynthesis, serine => cysteine (module M00021, complete in this genome)
1. L-Serine => O-Acetyl-L-serine. L-Serine + Acetyl-CoA <=> O-Acetyl-L-serine + CoA (R00586, EC 2.3.1.30). Catalysed by serine O-acetyltransferase: cysE (EsVE80_01490).
2. O-Acetyl-L-serine + Hydrogen sulfide => L-Cysteine. O-Acetyl-L-serine + Hydrogen sulfide <=> L-Cysteine + Acetate (R00897, EC 2.5.1.47). Catalysed by cysteine synthase: cysK (EsVE80_13040), cysM (EsVE80_20210).

## Further reactions
Thiosulfate => Sulfate. Thiosulfate + 5 H2O + 8 Ferricytochrome c <=> 2 Sulfate + 8 Ferrocytochrome c + 10 H+ (R10151). Catalysed by sulfur-oxidizing protein SoxY: EsVE80_15560.
3'-Phosphoadenylyl sulfate => Adenylyl sulfate. 3'-Phosphoadenylyl sulfate + H2O <=> Adenylyl sulfate + Orthophosphate (R00508, EC 3.1.3.7). Catalysed by bifunctional oligoribonuclease and PAP phosphatase NrnA: EsVE80_05570.

## Modules complete in this genome
Cysteine biosynthesis, serine => cysteine (M00021)
